Organism: Brucella anthropi ATCC 49188. Proteins placed by automatic annotation (unreviewed entries).

Other members. Genes: Oant_3244 (A6X3Z8)

Pathway: methylamine degradation (one-carbon metabolism) in Brucella anthropi ATCC 49188.
